Carbohydrate metabolism > nucleotide sugar biosynthesis > GDP-L-fucose biosynthesis > de novo biosynthesis > GDP-D-mannose 4,6-dehydratase (MUR1)
Glycine max, MapMan bin assignment (PLAZA 5.0)

Identifier: 3.13.2.1.1
Parent bin: Carbohydrate metabolism > nucleotide sugar biosynthesis > GDP-L-fucose biosynthesis > de novo biosynthesis

Genes assigned to this bin (2):
- LOC100777692 (GDP-mannose 4,6 dehydratase 1)
- LOC100797782 (GDP-mannose 4,6 dehydratase 1)
